One subsystem of EMBL GEMs Oligella ureolytica DSM 18253, a genome-scale metabolic model of Oligella ureolytica DSM 18253: 5 reactions and 2 genes.
The model file names no subsystems; reactions are grouped by the subsystem or pathway that their identifiers have in BiGG, VMH, KEGG or MetaCyc, so a group may be only a fragment of its pathway.

1. 3-hydroxyacyl-CoA dehydratase (3-hydroxyisobutyryl-CoA) (mitochondria), EC 4.2.1.17
   H2O + 2-Methylprop-2-enoyl-CoA -> (S)-3-Hydroxyisobutyryl-CoA  (cytosol)

2. 2 Methylprop 2 enoyl CoA  2 Methylbut 2 enoyl CoA, EC 4.2.1.17
   H2O + Trans-2-Methylbut-2-enoyl-CoA <-> (S)-3-Hydroxy-2-methylbutyryl-CoA  (cytosol)
   Genes: WP_018573235.1

3. 3 hydroxyacyl CoA dehydrogenase  2 Methylacetoacetyl CoA, EC 1.1.1.35
   Nicotinamide adenine dinucleotide + (S)-3-Hydroxy-2-methylbutyryl-CoA <-> H+ + Nicotinamide adenine dinucleotide - reduced + 2-Methyl-3-acetoacetyl-CoA  (cytosol)

4. 2-Methylacetyl-CoA thiolase, EC 2.3.1.9
   Coenzyme A + 2-Methyl-3-acetoacetyl-CoA -> Acetyl-CoA + Propanoyl-CoA  (cytosol)
   Genes: WP_018575681.1

5. 2-oxoisovalerate dehydrogenase (acylating; 3-methyl-2-oxopentanoate), EC 1.2.1.25
   (S)-3-Methyl-2-oxopentanoate + Coenzyme A + Nicotinamide adenine dinucleotide -> CO2 + Nicotinamide adenine dinucleotide - reduced + 2-Methylbutanoyl-CoA  (cytosol)

Genes: WP_018573235.1, WP_018575681.1

Subsystem: Valine, leucine and isoleucine degradation